DUMP biosynthesis in Tessaracoccus defluvii

Class: Pyrimidine metabolism. Proteins placed by automatic annotation (unreviewed entries).

Sub-pathway: dUMP from dCTP
Step 1 of 1: dCTP deaminase (dUMP-forming) (EC 3.5.4.30). Genes: dcd (H9L22_12185, A0A7H0H3B1)
  dCTP + 2 H2O = dUMP + NH4(+) + diphosphate [RHEA:19205]

Sub-pathway: dUMP from dCTP (dUTP route)
Step 2 of 2: dUTP diphosphatase (EC 3.6.1.23). Genes: dut (H9L22_05860, A0A7H0HAC8)
  dUTP + H2O = dUMP + diphosphate + H(+) [RHEA:10248]
